L-phenylalanine biosynthesis in Thalassospira xianhensis MCCC 1A02616

Class: Amino-acid biosynthesis. Proteins placed by automatic annotation (unreviewed entries).

Sub-pathway: phenylpyruvate from prephenate
Step 1 of 1: prephenate dehydratase (EC 4.2.1.51). Genes: TH5_20745 (A0A367U7S5)
  prephenate + H(+) = 3-phenylpyruvate + CO2 + H2O [RHEA:21648]
